Pathway: Carbapenem biosynthesis - Streptomyces kordofanensis
KEGG pathway skor00332
Organism: Streptomyces kordofanensis (Prokaryotes > Bacteria > Actinomycetota > Streptomyces)
The steps and any description are KEGG's general ones. This genome's genes are matched to them by orthology.
Only part of this genome's gene assignments is listed here.
Class: Metabolism > Biosynthesis of other secondary metabolites

## Reactions
  L-Glutamate => L-Glutamyl 5-phosphate. ATP + L-Glutamate <=> ADP + L-Glutamyl 5-phosphate (R00239, EC 2.7.2.11). Catalysed by glutamate 5-kinase: proB (LUW75_17185).
